Porphyrin metabolism - Fusarium venenatum
KEGG pathway fvn00860
Organism: Fusarium venenatum (Eukaryotes > Fungi > Ascomycetes > Sordariomycetes)
The steps and any description are KEGG's general ones. This genome's genes are matched to them by orthology.
Class: Metabolism > Metabolism of cofactors and vitamins

## Heme biosynthesis, animals and fungi, glycine => heme (module M00868, complete in this genome)
(1) Glycine => 5-Aminolevulinate. Succinyl-CoA + Glycine <=> 5-Aminolevulinate + CoA + CO2 (R00830, EC 2.3.1.37). Catalysed by 5-aminolevulinate synthase: FVRRES_12061.
(2) 5-Aminolevulinate => Porphobilinogen. 2 5-Aminolevulinate <=> Porphobilinogen + 2 H2O (R00036, EC 4.2.1.24). Catalysed by porphobilinogen synthase: FVRRES_03499.
(3) Porphobilinogen => Hydroxymethylbilane. 4 Porphobilinogen + H2O <=> Hydroxymethylbilane + 4 Ammonia (R00084, EC 2.5.1.61). Catalysed by hydroxymethylbilane synthase: FVRRES_13894.
(4) Hydroxymethylbilane => Uroporphyrinogen III. Hydroxymethylbilane <=> Uroporphyrinogen III + H2O (R03165, EC 4.2.1.75). Catalysed by uroporphyrinogen-III synthase: FVRRES_10020.
(5) Uroporphyrinogen III => Coproporphyrinogen III. Uroporphyrinogen III <=> Coproporphyrinogen III + 4 CO2 (R03197, EC 4.1.1.37). Catalysed by uroporphyrinogen decarboxylase: FVRRES_01665.
(6) Coproporphyrinogen III => Protoporphyrinogen IX. Coproporphyrinogen III + Oxygen <=> Protoporphyrinogen IX + 2 CO2 + 2 H2O (R03220, EC 1.3.3.3). Catalysed by coproporphyrinogen III oxidase: FVRRES_10096.
(7) Protoporphyrinogen IX => Protoporphyrin. Protoporphyrinogen IX + 3 Oxygen <=> Protoporphyrin + 3 Hydrogen peroxide (R03222, EC 1.3.3.4). Catalysed by protoporphyrinogen/coproporphyrinogen III oxidase: FVRRES_01571.
(8) Protoporphyrin => Heme. Protoporphyrin + Fe2+ <=> Heme + 2 H+ (R00310, EC 4.98.1.1). Catalysed by protoporphyrin/coproporphyrin ferrochelatase: FVRRES_08940.

## Heme biosynthesis, plants and bacteria, glutamate => heme (module M00121, partly present)
(1) L-Glutamate => L-Glutamyl-tRNA(Glu). tRNA(Glu) + L-Glutamate + ATP <=> L-Glutamyl-tRNA(Glu) + Diphosphate + AMP (R05578, EC 6.1.1.17). Catalysed by glutamyl-tRNA synthetase: FVRRES_07178, FVRRES_07684.
(2) L-Glutamyl-tRNA(Glu) => (S)-4-Amino-5-oxopentanoate. Reaction R04109. No gene is listed for this step.
(3) (S)-4-Amino-5-oxopentanoate => 5-Aminolevulinate. 5-Aminolevulinate <=> (S)-4-Amino-5-oxopentanoate (R02272, EC 5.4.3.8). Catalysed by glutamate-1-semialdehyde 2,1-aminomutase: FVRRES_01464.
(4) 5-Aminolevulinate => Porphobilinogen. Reaction R00036 (FVRRES_03499), as in step 2 of module M00868.
(5) Porphobilinogen => Hydroxymethylbilane. Reaction R00084 (FVRRES_13894), as in step 3 of module M00868.
(6) Hydroxymethylbilane => Uroporphyrinogen III. Reaction R03165 (FVRRES_10020), as in step 4 of module M00868.
(7) Uroporphyrinogen III => Coproporphyrinogen III. Reaction R03197 (FVRRES_01665), as in step 5 of module M00868.
(8) Coproporphyrinogen III => Protoporphyrinogen IX. Reaction R03220 (FVRRES_10096), as in step 6 of module M00868.
(9) Protoporphyrinogen IX => Protoporphyrin. Reaction R03222 (FVRRES_01571), as in step 7 of module M00868.
(10) Protoporphyrin => Heme. Reaction R00310 (FVRRES_08940), as in step 8 of module M00868.

## Siroheme biosynthesis, glutamyl-tRNA => siroheme (module M00846, partly present)
(1) L-Glutamyl-tRNA(Glu) => (S)-4-Amino-5-oxopentanoate. Reaction R04109. No gene is listed for this step.
(2) (S)-4-Amino-5-oxopentanoate => 5-Aminolevulinate. Reaction R02272 (FVRRES_01464), as in step 3 of module M00121.
(3) 5-Aminolevulinate => Porphobilinogen. Reaction R00036 (FVRRES_03499), as in step 2 of module M00868.
(4) Porphobilinogen => Hydroxymethylbilane. Reaction R00084 (FVRRES_13894), as in step 3 of module M00868.
(5) Hydroxymethylbilane => Uroporphyrinogen III. Reaction R03165 (FVRRES_10020), as in step 4 of module M00868.
(6) Uroporphyrinogen III => Precorrin 2. 2 S-Adenosyl-L-methionine + Uroporphyrinogen III <=> 2 S-Adenosyl-L-homocysteine + Precorrin 2 (R03194, EC 2.1.1.107). Catalysed by uroporphyrin-III C-methyltransferase: FVRRES_13300.
(7) Precorrin 2 => Sirohydrochlorin. Precorrin 2 + NAD+ <=> Sirohydrochlorin + NADH + H+ (R03947, EC 1.3.1.76). Catalysed by precorrin-2 dehydrogenase / sirohydrochlorin ferrochelatase: FVRRES_07295.
(8) Sirohydrochlorin => Siroheme. Siroheme + 2 H+ <=> Fe2+ + Sirohydrochlorin (R02864, EC 4.99.1.4). Catalysed by precorrin-2 dehydrogenase / sirohydrochlorin ferrochelatase: FVRRES_07295.

## Heme biosynthesis, bacteria, glutamyl-tRNA => coproporphyrin III => heme (module M00926, partly present)
(1) L-Glutamyl-tRNA(Glu) => (S)-4-Amino-5-oxopentanoate. Reaction R04109. No gene is listed for this step.
(2) (S)-4-Amino-5-oxopentanoate => 5-Aminolevulinate. Reaction R02272 (FVRRES_01464), as in step 3 of module M00121.
(3) 5-Aminolevulinate => Porphobilinogen. Reaction R00036 (FVRRES_03499), as in step 2 of module M00868.
(4) Porphobilinogen => Hydroxymethylbilane. Reaction R00084 (FVRRES_13894), as in step 3 of module M00868.
(5) Hydroxymethylbilane => Uroporphyrinogen III. Reaction R03165 (FVRRES_10020), as in step 4 of module M00868.
(6) Uroporphyrinogen III => Coproporphyrinogen III. Reaction R03197 (FVRRES_01665), as in step 5 of module M00868.
(7) Coproporphyrinogen III => Coproporphyrin III. Coproporphyrinogen III + 3 Oxygen <=> Coproporphyrin III + 3 Hydrogen peroxide (R04178, EC 1.3.3.15). Catalysed by protoporphyrinogen/coproporphyrinogen III oxidase: FVRRES_01571.
(8) Coproporphyrin III => Fe-coproporphyrin III. Fe-coproporphyrin III + 2 H+ <=> Coproporphyrin III + Fe2+ (R11329, EC 4.99.1.9). Catalysed by protoporphyrin/coproporphyrin ferrochelatase: FVRRES_08940.
(9) Fe-coproporphyrin III => Heme. Reaction R11522. No gene is listed for this step.

## Further reactions
  Uroporphyrinogen I => Coproporphyrinogen I. Uroporphyrinogen I <=> Coproporphyrinogen I + 4 CO2 (R04972, EC 4.1.1.37). Catalysed by uroporphyrinogen decarboxylase: FVRRES_01665.
  Fe2+ => Fe3+. Oxygen + 4 Fe2+ + 4 H+ <=> 4 Fe3+ + 2 H2O (R00078, EC 1.16.3.1). Catalysed by frataxin: FVRRES_09589.
  Bilirubin beta-diglucuronide => D-Urobilinogen. Bilirubin beta-diglucuronide + 2 H2O + 3 Reduced acceptor <=> D-Urobilinogen + 2 D-Glucuronate + 3 Acceptor (R04979, EC 3.2.1.31). Catalysed by beta-glucuronidase: FVRRES_12417.
  Heme => Cytochrome c. Cytochrome c <=> Apocytochrome c + Heme (R02480, EC 4.4.1.17). Catalysed by cytochrome c heme-lyase: FVRRES_03884, FVRRES_04987.
  Heme => Heme O. Heme + H2O + trans,trans-Farnesyl diphosphate <=> Heme O + Diphosphate (R07411, EC 2.5.1.141). Catalysed by heme o synthase: FVRRES_12375.
  Heme O => Heme A. Heme O + H2O + 2 Acceptor <=> Heme A + 2 Reduced acceptor (R07412, EC 1.17.99.9). Catalysed by heme a synthase: FVRRES_05406.

## Modules complete in this genome
  Heme biosynthesis, animals and fungi, glycine => heme (M00868)
